Organism: Digitaria exilis
Source: MapMan bin assignment (PLAZA 5.0)

Genes assigned to this bin (2):
- Dexi7A01G0012880
- Dexi7B01G0013660

MapMan bin: RNA processing > RNA surveillance > exosome complex > EXO9 core complex > component RRP4
Identifier: 16.4.1.1.7
Parent bin: RNA processing > RNA surveillance > exosome complex > EXO9 core complex
